AGORA2 Salmonella bongori serovar 44 z39 : Purine synthesis
Organism: Salmonella bongori serovar 44 z39 
13 reactions and 12 genes.

reaction | equation | compartment | EC | gene rule | PMID
ADSL1r: adenylsuccinate lyase | N6-(1,2-Dicarboxyethyl)-AMP <=> AMP + Fumarate | cytosol | 4.3.2.2 | Z005_RS09595 | -
ADSL2r: adenylosuccinate lyase | (S)-2-[5-Amino-1-(5-phospho-D-ribosyl)imidazole-4-carboxamido]succinate <=> 5-Amino-1-(5-Phospho-D-ribosyl)imidazole-4-carboxamide + Fumarate | cytosol | 4.3.2.2 | Z005_RS09595 | -
AICART: Phosphoribosylaminoimidazolecarboxamide Formyltransferase | 10-Formyltetrahydrofolate + 5-Amino-1-(5-Phospho-D-ribosyl)imidazole-4-carboxamide <=> 5-Formamido-1-(5-phospho-D-ribosyl)imidazole-4-carboxamide + 5,6,7,8-Tetrahydrofolate | cytosol | 2.1.2.3 | Z005_RS09835 and Z005_RS09835 | -
IMPC: IMP Cyclohydrolase | Water + IMP <=> 5-Formamido-1-(5-phospho-D-ribosyl)imidazole-4-carboxamide | cytosol | 2.1.2.3, 3.5.4.10 | Z005_RS09835 and Z005_RS09835 | -
GLUPRT: Glutamine Phosphoribosyldiphosphate Amidotransferase | L-glutamine + Water + 5-Phospho-alpha-D-ribose 1-diphosphate => L-glutamate + Diphosphate + 5-Phospho-beta-D-ribosylamine | cytosol | 2.4.2.14 | Z005_RS16900 | -
PRAGS: phosphoribosylglycinamide synthetase | ATP + Glycine + 5-Phospho-beta-D-ribosylamine => ADP + N1-(5-Phospho-D-ribosyl)glycinamide + proton + hydrogenphosphate | cytosol | 6.3.4.13 | Z005_RS09840 | -
GARFTi: phosphoribosylglycinamide formyltransferase, irreversible | 10-Formyltetrahydrofolate + N1-(5-Phospho-D-ribosyl)glycinamide => N2-Formyl-N1-(5-phospho-D-ribosyl)glycinamide + proton + 5,6,7,8-Tetrahydrofolate | cytosol | 2.1.2.2 | Z005_RS12130 | -
PRFGS: Phosphoribosylformylglycinamidine Synthase | ATP + N2-Formyl-N1-(5-phospho-D-ribosyl)glycinamide + L-glutamine + Water => ADP + 2-(Formamido)-N1-(5-phospho-D-ribosyl)acetamidine + L-glutamate + proton + hydrogenphosphate | cytosol | 6.3.5.3 | Z005_RS12435 and Z005_RS12435 and unknown gene | -
PRAIS: phosphoribosylaminoimidazole synthase | ATP + 2-(Formamido)-N1-(5-phospho-D-ribosyl)acetamidine => ADP + 5-amino-1-(5-phospho-D-ribosyl)imidazole + 2 proton + hydrogenphosphate | cytosol | 6.3.3.1 | Z005_RS12125 | -
AIRC4: Phosphoribosylaminoimidazole carboxylase | 5-amino-1-(5-phospho-D-ribosyl)imidazole + ATP + Bicarbonate => 5-amino-1-(5-phospho-D-ribosyl)imidazole-4-carboxylate + ADP + proton + hydrogenphosphate | cytosol | 4.1.1.21 | Z005_RS07370 and Z005_RS07365 | -
PRASCSi: phosphoribosylaminoimidazolesuccinocarboxamide synthase | 5-amino-1-(5-phospho-D-ribosyl)imidazole-4-carboxylate + L-aspartate + ATP => (S)-2-[5-Amino-1-(5-phospho-D-ribosyl)imidazole-4-carboxamido]succinate + ADP + proton + hydrogenphosphate | cytosol | 6.3.2.6 | Z005_RS12055 | -
GART: GAR transformylase-T | ATP + Formate + N1-(5-Phospho-D-ribosyl)glycinamide => ADP + N2-Formyl-N1-(5-phospho-D-ribosyl)glycinamide + proton + hydrogenphosphate | cytosol | 2.1.2.- | Z005_RS06630 | -
INSK: Insosine Kinase | ATP + Inosine => ADP + proton + IMP | cytosol | 2.7.1.73 | Z005_RS20270 | -